Acetoin degradation in Kineococcus radiotolerans SRS30216 = ATCC BAA-149

Class: Ketone degradation. Proteins placed by automatic annotation (unreviewed entries).

Other members. Genes: Krad_0611 (A6W5L1)
